L-lysine degradation via saccharopine pathway in Cohnella abietis

Class: Amino-acid degradation. Proteins placed by automatic annotation (unreviewed entries).

Sub-pathway: glutaryl-CoA from L-lysine
Step 6 of 6: dihydrolipoyllysine-residue succinyltransferase (EC 2.3.1.61). Genes: odhB (KCTCHS21_47910, A0A3T1DBB5)
  N(6)-[(R)-dihydrolipoyl]-L-lysyl-[protein] + succinyl-CoA = N(6)-[(R)-S(8)-succinyldihydrolipoyl]-L-lysyl-[protein] + CoA [RHEA:15213]
